PlantSEED subsystem: Isoprenoid biosynthesis, nonmevalonate branch

Organism: Sorghum bicolor. PlantSEED functional roles with their genes and reactions; genes were assigned by protein similarity to curated Arabidopsis enzymes.

2-C-methyl-D-erythritol 4-phosphate cytidylyltransferase (EC 2.7.7.60)
  genes: Sobic.003G381900
  CTP + H+ + 2-C-methyl-D-erythritol4-phosphate <=> PPi + 4--cytidine5-diphospho-2-C-methyl-D-erythritol
4-diphosphocytidyl-2-C-methyl-D-erythritol kinase (EC 2.7.1.148)
  genes: Sobic.003G327200
  ATP + 4--cytidine5-diphospho-2-C-methyl-D-erythritol <=> ADP + H+ + 2-phospho-4--cytidine5-diphospho-2-C-methyl-D-erythritol
1-deoxy-D-xylulose 5-phosphate synthase (EC 2.2.1.7)
  genes: Sobic.009G135500, Sobic.010G032900
  Pyruvate + H+ + Glyceraldehyde3-phosphate <=> CO2 + 1-deoxy-D-xylulose5-phosphate
1-deoxy-D-xylulose 5-phosphate reductoisomerase (EC 1.1.1.267)
  genes: Sobic.003G103300, Sobic.010G099800
  NADP + 2-C-methyl-D-erythritol4-phosphate <=> NADPH + H+ + 1-deoxy-D-xylulose5-phosphate
4-hydroxy-3-methylbut-2-enyl diphosphate reductase (EC 1.17.1.2)
  genes: Sobic.001G102500
  NADH + H+ + 1-Hydroxy-2-methyl-2-butenyl 4-diphosphate => H2O + NAD + Isopentenyldiphosphate
  NADH + H+ + 1-Hydroxy-2-methyl-2-butenyl 4-diphosphate => H2O + NAD + DMAPP
  NADPH + H+ + 1-Hydroxy-2-methyl-2-butenyl 4-diphosphate => H2O + NADP + DMAPP
  NADPH + H+ + 1-Hydroxy-2-methyl-2-butenyl 4-diphosphate => H2O + NADP + Isopentenyldiphosphate
Isopentenyl-diphosphate delta-isomerase (EC 5.3.3.2)
  genes: Sobic.002G330500
  Isopentenyldiphosphate <=> DMAPP
1-hydroxy-2-methyl-2-(E)-butenyl 4-diphosphate synthase (EC 1.17.7.1)
  genes: Sobic.004G207400
  H2O + 1-Hydroxy-2-methyl-2-butenyl 4-diphosphate + 2 Oxidized-ferredoxins <=> H+ + 2-C-methyl-D-erythritol2-4-cyclodiphosphate + 2 Reduced-ferredoxins
2-C-methyl-D-erythritol 2,4-cyclodiphosphate synthase (EC 4.6.1.12)
  genes: Sobic.004G281900
  CMP + 2-C-methyl-D-erythritol2-4-cyclodiphosphate => 2-phospho-4--cytidine5-diphospho-2-C-methyl-D-erythritol

Class: Cofactors

MetaCyc pathways covered: methylerythritol phosphate pathway I